Dimethylallyl diphosphate biosynthesis in Oceanisphaera avium

Class: Isoprenoid biosynthesis. Proteins placed by automatic annotation (unreviewed entries).

Sub-pathway: dimethylallyl diphosphate from (2E)-4-hydroxy-3-methylbutenyl diphosphate
Step 1 of 1: 4-hydroxy-3-methylbut-2-enyl diphosphate reductase (EC 1.17.7.4). Genes: ispH (CBP12_07800, A0A1Y0CXK3)
  isopentenyl diphosphate + 2 oxidized [2Fe-2S]-[ferredoxin] + H2O = (2E)-4-hydroxy-3-methylbut-2-enyl diphosphate + 2 reduced [2Fe-2S]-[ferredoxin] + 2 H(+) [RHEA:24488]
  dimethylallyl diphosphate + 2 oxidized [2Fe-2S]-[ferredoxin] + H2O = (2E)-4-hydroxy-3-methylbut-2-enyl diphosphate + 2 reduced [2Fe-2S]-[ferredoxin] + 2 H(+) [RHEA:24825]
